Carbon fixation pathways in prokaryotes - Allobrachymonas wangyanguii
KEGG pathway bwn00720
Organism: Allobrachymonas wangyanguii (Prokaryotes > Bacteria > Betaproteobacteria > Allobrachymonas)
Projected from a reference pathway through KEGG orthologs, so not all of it need apply to this organism.
Only part of this genome's gene assignments is listed here.
Class: Metabolism > Energy metabolism

Carbon fixation is an important pathway for autotrophs living in various environments. Plants and cyanobacteria fix CO2 as organic compounds using solar energy mainly by the reductive pentose phosphate cycle (also called Calvin cycle, Calvin-Benson cycle, or Calvin-Benson-Bassham cycle). There are, at least, five additional carbon fixation pathways known to exist in autotrophic bacteria and archaea, which differ in reducing compounds, energy source, and oxygen sensitivity of enzymes. (i) The reductive citric acid cycle (Arnon-Buchanan cycle) is found in microaerophiles and anaerobes, such as green sulfur bacteria. In one complete turn of this cycle, four molecules of CO2 are fixed by the enzymes that are sensitive to oxygen, resulting in the production of one molecule of oxaloacetate, which is itself an intermediate of the cycle. (ii) The reductive acetyl-CoA pathway (Wood-Ljungdahl pathway) is found in strictly anaerobic bacteria and archaea (Proteobacteria, Planctomycetes, Spirochaetes, and Euryarchaeota), some of which are methane-forming. A bifunctional enzyme, carbon monoxide dehydrogenase/acetyl-CoA synthase, catalyzes the reactions from CO2 to CO and from CO2 to a methyl group, and then to generate acetyl-CoA. (iii) The 3-hydroxypropionate bicycle is found in some green non-sulphur bacteria of the family Chloroflexaceae. In one complete turn of this bicycle, three molecules of bicarbonate are converted into one molecule of pyruvate. In addition, this bicycle provides the secondary benefit of useful intermediates for biosynthesis: acetyl-CoA, glyoxylate, and succinyl-CoA. (iv) The hydroxypropionate-hydroxybutyrate cycle is found in aerobic Crenarchaeota, Acidianus, Metallosphaera, and Sulfolobales. Some of the intermediates and the carboxylation reactions are the same as in the 3-hydroxypropionate bicycle. One complete turn of this cycle generates two molecules of acetyl-CoA, one of which is reutilized in the the cycle and the other is removed for cell material biosynthesis. (v) The dicarboxylate-hydroxybutyrate cycle was named after its intermediates: succinate (a kind of dicarboxylate) and hydroxybutyrate. This cycle has been found only in Ignicoccus hospitals, a strictly anaerobic hyperthermophilic archaea. Recent genome study suggests that this cycle may exist in Desulfurococcales (to which Ignicoccus belongs) and Thermoproteales (a taxon close to the origin of archaea). The first half of the cycle, from acetyl-CoA to succinate-CoA, corresponds to the reductive citric acid cycle and the latter half of the cycle, from succinate-CoA to two molecules of acetyl-CoA, corresponds to the hydroxypropionate-hydroxybutyrate cycle.

Reductive citrate cycle (Arnon-Buchanan cycle) (module M00173, partly present):
1) Acetyl-CoA => Pyruvate. Reaction R01196 or R10866.
2) Pyruvate => Phosphoenolpyruvate. ATP + Pyruvate + Orthophosphate <=> AMP + Phosphoenolpyruvate + Diphosphate (R00206, EC 2.7.9.1). Catalysed by pyruvate, orthophosphate dikinase: ACI3EV_03630.
3) Phosphoenolpyruvate => Oxaloacetate. Orthophosphate + Oxaloacetate <=> H2O + Phosphoenolpyruvate + CO2 (R00345, EC 4.1.1.31). Catalysed by phosphoenolpyruvate carboxylase: ppc (ACI3EV_04115).
4) Oxaloacetate => (S)-Malate. Reaction R00342.
5) (S)-Malate <=> Fumarate. (S)-Malate <=> Fumarate + H2O (R01082, EC 4.2.1.2). Catalysed by fumarate hydratase, class I: ACI3EV_07260; fumarate hydratase, class II: fumC (ACI3EV_09760).
6) Fumarate <=> Succinate. Quinone + Succinate <=> Hydroquinone + Fumarate (R02164, EC 1.3.5.1). Catalysed by succinate dehydrogenase flavoprotein subunit: sdhA (ACI3EV_09390); succinate dehydrogenase membrane anchor subunit: sdhD (ACI3EV_09385).
7) Succinate => Succinyl-CoA. ATP + Succinate + CoA <=> ADP + Orthophosphate + Succinyl-CoA (R00405, EC 6.2.1.5). Catalysed by succinyl-CoA synthetase alpha subunit: sucD (ACI3EV_10785); succinyl-CoA synthetase beta subunit: sucC (ACI3EV_10790).
8) Succinyl-CoA => 2-Oxoglutarate. Reaction R01197.
9) 2-Oxoglutarate => Isocitrate. Isocitrate + NADP+ <=> 2-Oxoglutarate + CO2 + NADPH + H+ (R00267, EC 1.1.1.42). Catalysed by isocitrate dehydrogenase: icd (ACI3EV_02455).
10) Isocitrate => cis-Aconitate. Isocitrate <=> cis-Aconitate + H2O (R01900, EC 4.2.1.3). Catalysed by aconitate hydratase 2 / 2-methylisocitrate dehydratase: acnB (ACI3EV_09355).
11) cis-Aconitate => Citrate. Citrate <=> cis-Aconitate + H2O (R01325, EC 4.2.1.3). Catalysed by aconitate hydratase 2 / 2-methylisocitrate dehydratase: acnB.
12) Citrate => (3S)-Citryl-CoA. Reaction R01322.
13) (3S)-Citryl-CoA => Oxaloacetate + Acetyl-CoA. Reaction R00354.

Further reactions:
Acetyl-CoA => Malonyl-CoA. ATP + Acetyl-CoA + HCO3- <=> ADP + Orthophosphate + Malonyl-CoA (R00742, EC 6.4.1.2). Catalysed by acetyl-CoA carboxylase, biotin carboxylase subunit: accC (ACI3EV_10230); acetyl-CoA carboxylase carboxyl transferase subunit beta: accD (ACI3EV_09615); acetyl-CoA carboxylase biotin carboxyl carrier protein: accB (ACI3EV_10225).
(R)-Methylmalonyl-CoA <=> Succinyl-CoA (R00833, EC 5.4.99.2). Catalysed by methylmalonyl-CoA mutase: scpA (ACI3EV_07485).
Acetoacetyl-CoA => Acetyl-CoA. 2 Acetyl-CoA <=> CoA + Acetoacetyl-CoA (R00238, EC 2.3.1.9). Catalysed by acetyl-CoA C-acetyltransferase: bktB (ACI3EV_08395).
10-Formyltetrahydrofolate => 5,10-Methenyltetrahydrofolate. 5,10-Methenyltetrahydrofolate + H2O <=> 10-Formyltetrahydrofolate + H+ (R01655, EC 3.5.4.9). Catalysed by methylenetetrahydrofolate dehydrogenase (NADP+) / methenyltetrahydrofolate cyclohydrolase: folD (ACI3EV_06385).
5,10-Methenyltetrahydrofolate => 5,10-Methylenetetrahydrofolate. 5,10-Methylenetetrahydrofolate + NADP+ <=> 5,10-Methenyltetrahydrofolate + NADPH (R01220, EC 1.5.1.5). Catalysed by methylenetetrahydrofolate dehydrogenase (NADP+) / methenyltetrahydrofolate cyclohydrolase: folD.
5,10-Methylenetetrahydrofolate => 5-Methyltetrahydrofolate. 5-Methyltetrahydrofolate + NAD+ <=> 5,10-Methylenetetrahydrofolate + NADH + H+ (R07168, EC 1.5.1.54). Catalysed by methylenetetrahydrofolate reductase (NADH): metF (ACI3EV_03230).
Acetate => Acetyl-CoA. ATP + Acetate + CoA <=> AMP + Diphosphate + Acetyl-CoA (R00235, EC 6.2.1.1). Catalysed by acetyl-CoA synthetase: acs (ACI3EV_06260).
